Organism: Corynebacterium diphtheriae NCTC 13129. Proteins placed by automatic annotation (unreviewed entries).

Member: methylenetetrahydrofolate reductase (NADH) (EC 1.5.1.54); methylenetetrahydrofolate reductase [NAD(P)H] (EC 1.5.1.20). Genes: DIP1611 (Q6NGB6)
  (6S)-5-methyl-5,6,7,8-tetrahydrofolate + NAD(+) = (6R)-5,10-methylene-5,6,7,8-tetrahydrofolate + NADH + H(+) [RHEA:19821]

Pathway: tetrahydrofolate interconversion (one-carbon metabolism) in Corynebacterium diphtheriae NCTC 13129.
